Heme A biosynthesis in Cytobacillus dafuensis

Class: Porphyrin-containing compound metabolism. Proteins placed by automatic annotation (unreviewed entries).

Sub-pathway: heme A from heme O
Step 1 of 1: heme a synthase (EC 1.17.99.9). Genes: ctaA (FSZ17_09145, A0A5B8Z5F5)
  Fe(II)-heme o + 2 A + H2O = Fe(II)-heme a + 2 AH2 [RHEA:63388]
